RNA biosynthesis > transcriptional regulation > transcription factor (HSF)
Beta vulgaris, MapMan bin assignment (PLAZA 5.0)

Identifier: 15.5.13
Parent bin: RNA biosynthesis > transcriptional regulation

Genes assigned to this bin (16):
EL10Ac2g03834, EL10Ac3g05062, EL10Ac3g05713, EL10Ac3g05952, EL10Ac3g07102, EL10Ac3g07447, EL10Ac4g08108, EL10Ac4g10098, EL10Ac5g10494, EL10Ac5g12046, EL10Ac5g12749, EL10Ac6g15747, EL10Ac7g16993, EL10Ac8g18499, EL10Ac8g19184, EL10Ac8g19881
